Organism: Lentilactobacillus buchneri subsp. silagei CD034. Proteins placed by automatic annotation (unreviewed entries).

Member: D-alanine--D-alanine ligase (EC 6.3.2.4). Genes: ddl (LBUCD034_1019, J9W307)
  2 D-alanine + ATP = D-alanyl-D-alanine + ADP + phosphate + H(+) [RHEA:11224]
Member: UDP-N-acetylmuramate dehydrogenase (EC 1.3.1.98). Genes: murB (LBUCD034_1432, J9W4A5)
  UDP-N-acetyl-alpha-D-muramate + NADP(+) = UDP-N-acetyl-3-O-(1-carboxyvinyl)-alpha-D-glucosamine + NADPH + H(+) [RHEA:12248]
Member: glutamate racemase (EC 5.1.1.3). Genes: murI (LBUCD034_1071, J9W348)
  L-glutamate = D-glutamate [RHEA:12813]
Member: UDP-N-acetylmuramoyl-L-alanine--D-glutamate ligase (EC 6.3.2.9). Genes: murD (LBUCD034_0737, J9W6C8)
  UDP-N-acetyl-alpha-D-muramoyl-L-alanine + D-glutamate + ATP = UDP-N-acetyl-alpha-D-muramoyl-L-alanyl-D-glutamate + ADP + phosphate + H(+) [RHEA:16429]
Member: UDP-N-acetylmuramoyl-L-alanyl-D-glutamate--L-lysine ligase (EC 6.3.2.7). Genes: mure3 (LBUCD034_1364, J9W627)
  UDP-N-acetyl-alpha-D-muramoyl-L-alanyl-D-glutamate + L-lysine + ATP = UDP-N-acetyl-alpha-D-muramoyl-L-alanyl-gamma-D-glutamyl-L-lysine + ADP + phosphate + H(+) [RHEA:17969]
Member: UDP-N-acetylglucosamine 1-carboxyvinyltransferase (EC 2.5.1.7). Genes: mura3 (LBUCD034_1642, J9W2C9), mura1 (LBUCD034_1001, J9W4W3)
  phosphoenolpyruvate + UDP-N-acetyl-alpha-D-glucosamine = UDP-N-acetyl-3-O-(1-carboxyvinyl)-alpha-D-glucosamine + phosphate [RHEA:18681]
Member: phospho-N-acetylmuramoyl-pentapeptide-transferase (EC 2.7.8.13). Genes: mraY (LBUCD034_0736, J9W468)
  UDP-N-acetyl-alpha-D-muramoyl-L-alanyl-gamma-D-glutamyl-L-lysyl-D-alanyl-D-alanine + di-trans,octa-cis-undecaprenyl phosphate = Mur2Ac(oyl-L-Ala-gamma-D-Glu-L-Lys-D-Ala-D-Ala)-di-trans,octa-cis-undecaprenyl diphosphate + UMP [RHEA:21920]
Member: undecaprenyldiphospho-muramoylpentapeptide beta-N-acetylglucosaminyltransferase (EC 2.4.1.227). Genes: murG (LBUCD034_0738, J9W294)
  Mur2Ac(oyl-L-Ala-gamma-D-Glu-L-Lys-D-Ala-D-Ala)-di-trans,octa-cis-undecaprenyl diphosphate + UDP-N-acetyl-alpha-D-glucosamine = beta-D-GlcNAc-(1->4)-Mur2Ac(oyl-L-Ala-gamma-D-Glu-L-Lys-D-Ala-D-Ala)-di-trans,octa-cis-undecaprenyl diphosphate + UDP + H(+) [RHEA:23192]
Member: UDP-N-acetylmuramate--L-alanine ligase (EC 6.3.2.8). Genes: murC (LBUCD034_1343, J9W5Z1)
  UDP-N-acetyl-alpha-D-muramate + L-alanine + ATP = UDP-N-acetyl-alpha-D-muramoyl-L-alanine + ADP + phosphate + H(+) [RHEA:23372]
Member: UDP-N-acetylmuramoyl-tripeptide--D-alanyl-D-alanine ligase (EC 6.3.2.10). Genes: murF (LBUCD034_1636, J9W4T2)
  D-alanyl-D-alanine + UDP-N-acetyl-alpha-D-muramoyl-L-alanyl-gamma-D-glutamyl-meso-2,6-diaminopimelate + ATP = UDP-N-acetyl-alpha-D-muramoyl-L-alanyl-gamma-D-glutamyl-meso-2,6-diaminopimeloyl-D-alanyl-D-alanine + ADP + phosphate + H(+) [RHEA:28374]
  UDP-N-acetyl-alpha-D-muramoyl-L-alanyl-gamma-D-glutamyl-L-lysine + D-alanyl-D-alanine + ATP = UDP-N-acetyl-alpha-D-muramoyl-L-alanyl-gamma-D-glutamyl-L-lysyl-D-alanyl-D-alanine + ADP + phosphate + H(+) [RHEA:16085]
Member: lipid II isoglutaminyl synthase (glutamine-hydrolyzing) (EC 6.3.5.13); glutaminase (EC 3.5.1.2). Genes: gatD (LBUCD034_0984, J9W0D5)
  beta-D-GlcNAc-(1->4)-Mur2Ac(oyl-L-Ala-gamma-D-Glu-L-Lys-D-Ala-D-Ala)-di-trans,octa-cis-undecaprenyl diphosphate + L-glutamine + ATP + H2O = beta-D-GlcNAc-(1->4)-Mur2Ac(oyl-L-Ala-D-isoglutaminyl-L-Lys-D-Ala-D-Ala)-di-trans,octa-cis-undecaprenyl diphosphate + L-glutamate + ADP + phosphate + H(+) [RHEA:57928]
  L-glutamine + H2O = L-glutamate + NH4(+) [RHEA:15889]
Member: lipid II isoglutaminyl synthase (glutamine-hydrolyzing) (EC 6.3.5.13). Genes: mure1 (LBUCD034_0985, J9W0U5)
  beta-D-GlcNAc-(1->4)-Mur2Ac(oyl-L-Ala-gamma-D-Glu-L-Lys-D-Ala-D-Ala)-di-trans,octa-cis-undecaprenyl diphosphate + L-glutamine + ATP + H2O = beta-D-GlcNAc-(1->4)-Mur2Ac(oyl-L-Ala-D-isoglutaminyl-L-Lys-D-Ala-D-Ala)-di-trans,octa-cis-undecaprenyl diphosphate + L-glutamate + ADP + phosphate + H(+) [RHEA:57928]
  beta-D-GlcNAc-(1->4)-Mur2Ac(oyl-L-Ala-gamma-D-O-P-Glu-L-Lys-D-Ala-D-Ala)-di-trans,octa-cis-undecaprenyl diphosphate + NH4(+) = beta-D-GlcNAc-(1->4)-Mur2Ac(oyl-L-Ala-D-isoglutaminyl-L-Lys-D-Ala-D-Ala)-di-trans,octa-cis-undecaprenyl diphosphate + phosphate + H(+) [RHEA:57932]
  beta-D-GlcNAc-(1->4)-Mur2Ac(oyl-L-Ala-gamma-D-Glu-L-Lys-D-Ala-D-Ala)-di-trans,octa-cis-undecaprenyl diphosphate + ATP = beta-D-GlcNAc-(1->4)-Mur2Ac(oyl-L-Ala-gamma-D-O-P-Glu-L-Lys-D-Ala-D-Ala)-di-trans,octa-cis-undecaprenyl diphosphate + ADP [RHEA:59488]
Other members. Genes: LBUCD034_0853 (J9W0H4), LBUCD034_0453 (J9W1H5), daca3 (LBUCD034_0620, J9W1Z2)

Pathway: peptidoglycan biosynthesis (cell wall biogenesis) in Lentilactobacillus buchneri subsp. silagei CD034.
